# Fatty acid biosynthesis - Tolypothrix tenuis
KEGG pathway ttq00061
Organism: Tolypothrix tenuis (Prokaryotes > Bacteria > Cyanobacteriota > Tolypothrix)
Projected from a reference pathway through KEGG orthologs, so not all of it need apply to this organism.
Class: Metabolism > Lipid metabolism

Fatty acid biosynthesis, elongation (module M00083, complete in this genome)
1) Acetyl-[acyl-carrier protein] + Malonyl-[acyl-carrier protein] => Acetoacetyl-[acp]. Acetyl-[acyl-carrier protein] + Malonyl-[acyl-carrier protein] <=> Acetoacetyl-[acp] + CO2 + Acyl-carrier protein (R04355, EC 2.3.1.179). Catalysed by 3-oxoacyl-[acyl-carrier-protein] synthase II: NIES37_05690, NIES37_15800.
2) Acetoacetyl-[acp] <=> (3R)-3-Hydroxybutanoyl-[acyl-carrier protein]. (3R)-3-Hydroxybutanoyl-[acyl-carrier protein] + NADP+ <=> Acetoacetyl-[acp] + NADPH + H+ (R04533, EC 1.1.1.100). Catalysed by 3-oxoacyl-[acyl-carrier protein] reductase: NIES37_08070, NIES37_13280, fabG (NIES37_20810), NIES37_60210, NIES37_70710.
3) (3R)-3-Hydroxybutanoyl-[acyl-carrier protein] <=> But-2-enoyl-[acyl-carrier protein]. (3R)-3-Hydroxybutanoyl-[acyl-carrier protein] <=> But-2-enoyl-[acyl-carrier protein] + H2O (R04428, EC 4.2.1.59). Catalysed by 3-hydroxyacyl-[acyl-carrier-protein] dehydratase: NIES37_50550.
4) But-2-enoyl-[acyl-carrier protein] <=> Butyryl-[acp]. Butyryl-[acp] + NAD+ <=> But-2-enoyl-[acyl-carrier protein] + NADH + H+ (R04429, EC 1.3.1.9). Catalysed by enoyl-[acyl-carrier protein] reductase I: NIES37_09330. Alternatively: Butyryl-[acp] + NADP+ <=> But-2-enoyl-[acyl-carrier protein] + NADPH + H+ (R04430, EC 1.3.1.10). Catalysed by enoyl-[acyl-carrier protein] reductase I: NIES37_09330.
5) Butyryl-[acp] + Malonyl-[acyl-carrier protein] => 3-Oxohexanoyl-[acp]. Butyryl-[acp] + Malonyl-[acyl-carrier protein] <=> 3-Oxohexanoyl-[acp] + CO2 + Acyl-carrier protein (R04952, EC 2.3.1.179). Catalysed by 3-oxoacyl-[acyl-carrier-protein] synthase II: NIES37_05690, NIES37_15800.
6) 3-Oxohexanoyl-[acp] <=> (3R)-3-Hydroxyhexanoyl-[acyl-carrier protein]. (3R)-3-Hydroxyhexanoyl-[acyl-carrier protein] + NADP+ <=> 3-Oxohexanoyl-[acp] + NADPH + H+ (R04953, EC 1.1.1.100). Catalysed by 3-oxoacyl-[acyl-carrier protein] reductase: NIES37_08070, NIES37_13280, fabG, NIES37_60210, NIES37_70710.
7) (3R)-3-Hydroxyhexanoyl-[acyl-carrier protein] <=> trans-Hex-2-enoyl-[acp]. (3R)-3-Hydroxyhexanoyl-[acyl-carrier protein] <=> trans-Hex-2-enoyl-[acp] + H2O (R04954, EC 4.2.1.59). Catalysed by 3-hydroxyacyl-[acyl-carrier-protein] dehydratase: NIES37_50550.
8) trans-Hex-2-enoyl-[acp] <=> Hexanoyl-[acp]. Hexanoyl-[acp] + NAD+ <=> trans-Hex-2-enoyl-[acp] + NADH + H+ (R04955, EC 1.3.1.9). Catalysed by enoyl-[acyl-carrier protein] reductase I: NIES37_09330. Alternatively: Hexanoyl-[acp] + NADP+ <=> trans-Hex-2-enoyl-[acp] + NADPH + H+ (R04956, EC 1.3.1.10). Catalysed by enoyl-[acyl-carrier protein] reductase I: NIES37_09330.
9) Hexanoyl-[acp] + Malonyl-[acyl-carrier protein] => 3-Oxooctanoyl-[acp]. Hexanoyl-[acp] + Malonyl-[acyl-carrier protein] <=> 3-Oxooctanoyl-[acp] + CO2 + Acyl-carrier protein (R04957, EC 2.3.1.179). Catalysed by 3-oxoacyl-[acyl-carrier-protein] synthase II: NIES37_05690, NIES37_15800.
10) 3-Oxooctanoyl-[acp] <=> (3R)-3-Hydroxyoctanoyl-[acyl-carrier protein]. (3R)-3-Hydroxyoctanoyl-[acyl-carrier protein] + NADP+ <=> 3-Oxooctanoyl-[acp] + NADPH + H+ (R04536, EC 1.1.1.100). Catalysed by 3-oxoacyl-[acyl-carrier protein] reductase: NIES37_08070, NIES37_13280, fabG, NIES37_60210, NIES37_70710.
11) (3R)-3-Hydroxyoctanoyl-[acyl-carrier protein] <=> trans-Oct-2-enoyl-[acp]. (3R)-3-Hydroxyoctanoyl-[acyl-carrier protein] <=> trans-Oct-2-enoyl-[acp] + H2O (R04537, EC 4.2.1.59). Catalysed by 3-hydroxyacyl-[acyl-carrier-protein] dehydratase: NIES37_50550.
12) trans-Oct-2-enoyl-[acp] <=> Octanoyl-[acp]. Octanoyl-[acp] + NAD+ <=> trans-Oct-2-enoyl-[acp] + NADH + H+ (R04958, EC 1.3.1.9). Catalysed by enoyl-[acyl-carrier protein] reductase I: NIES37_09330. Alternatively: Octanoyl-[acp] + NADP+ <=> trans-Oct-2-enoyl-[acp] + NADPH + H+ (R04959, EC 1.3.1.10). Catalysed by enoyl-[acyl-carrier protein] reductase I: NIES37_09330.
13) Octanoyl-[acp] + Malonyl-[acyl-carrier protein] => 3-Oxodecanoyl-[acp]. Octanoyl-[acp] + Malonyl-[acyl-carrier protein] <=> 3-Oxodecanoyl-[acp] + CO2 + Acyl-carrier protein (R04960, EC 2.3.1.179). Catalysed by 3-oxoacyl-[acyl-carrier-protein] synthase II: NIES37_05690, NIES37_15800.
14) 3-Oxodecanoyl-[acp] <=> (3R)-3-Hydroxydecanoyl-[acyl-carrier protein]. (3R)-3-Hydroxydecanoyl-[acyl-carrier protein] + NADP+ <=> 3-Oxodecanoyl-[acp] + NADPH (R04534, EC 1.1.1.100). Catalysed by 3-oxoacyl-[acyl-carrier protein] reductase: NIES37_08070, NIES37_13280, fabG, NIES37_60210, NIES37_70710.
15) (3R)-3-Hydroxydecanoyl-[acyl-carrier protein] <=> trans-Dec-2-enoyl-[acp]. (3R)-3-Hydroxydecanoyl-[acyl-carrier protein] <=> trans-Dec-2-enoyl-[acp] + H2O (R04535, EC 4.2.1.59). Catalysed by 3-hydroxyacyl-[acyl-carrier-protein] dehydratase: NIES37_50550.
16) trans-Dec-2-enoyl-[acp] <=> Decanoyl-[acp]. Decanoyl-[acp] + NAD+ <=> trans-Dec-2-enoyl-[acp] + NADH + H+ (R04961, EC 1.3.1.9). Catalysed by enoyl-[acyl-carrier protein] reductase I: NIES37_09330. Alternatively: Decanoyl-[acp] + NADP+ <=> trans-Dec-2-enoyl-[acp] + NADPH + H+ (R04962, EC 1.3.1.10). Catalysed by enoyl-[acyl-carrier protein] reductase I: NIES37_09330.
17) Decanoyl-[acp] + Malonyl-[acyl-carrier protein] => 3-Oxododecanoyl-[acp]. Decanoyl-[acp] + Malonyl-[acyl-carrier protein] <=> 3-Oxododecanoyl-[acp] + CO2 + Acyl-carrier protein (R04963, EC 2.3.1.179). Catalysed by 3-oxoacyl-[acyl-carrier-protein] synthase II: NIES37_05690, NIES37_15800.
18) 3-Oxododecanoyl-[acp] <=> (3R)-3-Hydroxydodecanoyl-[acyl-carrier protein]. (3R)-3-Hydroxydodecanoyl-[acyl-carrier protein] + NADP+ <=> 3-Oxododecanoyl-[acp] + NADPH + H+ (R04964, EC 1.1.1.100). Catalysed by 3-oxoacyl-[acyl-carrier protein] reductase: NIES37_08070, NIES37_13280, fabG, NIES37_60210, NIES37_70710.
19) (3R)-3-Hydroxydodecanoyl-[acyl-carrier protein] <=> trans-Dodec-2-enoyl-[acp]. (3R)-3-Hydroxydodecanoyl-[acyl-carrier protein] <=> trans-Dodec-2-enoyl-[acp] + H2O (R04965, EC 4.2.1.59). Catalysed by 3-hydroxyacyl-[acyl-carrier-protein] dehydratase: NIES37_50550.
20) trans-Dodec-2-enoyl-[acp] <=> Dodecanoyl-[acyl-carrier protein]. Dodecanoyl-[acyl-carrier protein] + NAD+ <=> trans-Dodec-2-enoyl-[acp] + NADH + H+ (R04724, EC 1.3.1.9). Catalysed by enoyl-[acyl-carrier protein] reductase I: NIES37_09330. Alternatively: Dodecanoyl-[acyl-carrier protein] + NADP+ <=> trans-Dodec-2-enoyl-[acp] + NADPH + H+ (R04725, EC 1.3.1.10). Catalysed by enoyl-[acyl-carrier protein] reductase I: NIES37_09330.
21) Dodecanoyl-[acyl-carrier protein] + Malonyl-[acyl-carrier protein] => 3-Oxotetradecanoyl-[acp]. Dodecanoyl-[acyl-carrier protein] + Malonyl-[acyl-carrier protein] <=> 3-Oxotetradecanoyl-[acp] + CO2 + Acyl-carrier protein (R04726, EC 2.3.1.179). Catalysed by 3-oxoacyl-[acyl-carrier-protein] synthase II: NIES37_05690, NIES37_15800.
22) 3-Oxotetradecanoyl-[acp] <=> (3R)-3-Hydroxytetradecanoyl-[acyl-carrier protein]. (3R)-3-Hydroxytetradecanoyl-[acyl-carrier protein] + NADP+ <=> 3-Oxotetradecanoyl-[acp] + NADPH + H+ (R04566, EC 1.1.1.100). Catalysed by 3-oxoacyl-[acyl-carrier protein] reductase: NIES37_08070, NIES37_13280, fabG, NIES37_60210, NIES37_70710.
23) (3R)-3-Hydroxytetradecanoyl-[acyl-carrier protein] <=> trans-Tetradec-2-enoyl-[acp]. (3R)-3-Hydroxytetradecanoyl-[acyl-carrier protein] <=> trans-Tetradec-2-enoyl-[acp] + H2O (R04568, EC 4.2.1.59). Catalysed by 3-hydroxyacyl-[acyl-carrier-protein] dehydratase: NIES37_50550.
24) trans-Tetradec-2-enoyl-[acp] <=> Tetradecanoyl-[acp]. Tetradecanoyl-[acp] + NAD+ <=> trans-Tetradec-2-enoyl-[acp] + NADH + H+ (R04966, EC 1.3.1.9). Catalysed by enoyl-[acyl-carrier protein] reductase I: NIES37_09330. Alternatively: Tetradecanoyl-[acp] + NADP+ <=> trans-Tetradec-2-enoyl-[acp] + NADPH + H+ (R04967, EC 1.3.1.10). Catalysed by enoyl-[acyl-carrier protein] reductase I: NIES37_09330.
25) Tetradecanoyl-[acp] + Malonyl-[acyl-carrier protein] => 3-Oxohexadecanoyl-[acp]. Tetradecanoyl-[acp] + Malonyl-[acyl-carrier protein] <=> 3-Oxohexadecanoyl-[acp] + CO2 + Acyl-carrier protein (R04968, EC 2.3.1.179). Catalysed by 3-oxoacyl-[acyl-carrier-protein] synthase II: NIES37_05690, NIES37_15800.
26) 3-Oxohexadecanoyl-[acp] <=> (3R)-3-Hydroxypalmitoyl-[acyl-carrier protein]. (3R)-3-Hydroxypalmitoyl-[acyl-carrier protein] + NADP+ <=> 3-Oxohexadecanoyl-[acp] + NADPH + H+ (R04543, EC 1.1.1.100). Catalysed by 3-oxoacyl-[acyl-carrier protein] reductase: NIES37_08070, NIES37_13280, fabG, NIES37_60210, NIES37_70710.
27) (3R)-3-Hydroxypalmitoyl-[acyl-carrier protein] <=> trans-Hexadec-2-enoyl-[acp]. (3R)-3-Hydroxypalmitoyl-[acyl-carrier protein] <=> trans-Hexadec-2-enoyl-[acp] + H2O (R04544, EC 4.2.1.59). Catalysed by 3-hydroxyacyl-[acyl-carrier-protein] dehydratase: NIES37_50550.
28) trans-Hexadec-2-enoyl-[acp] <=> Hexadecanoyl-[acp]. Hexadecanoyl-[acp] + NAD+ <=> trans-Hexadec-2-enoyl-[acp] + NADH + H+ (R04969, EC 1.3.1.9). Catalysed by enoyl-[acyl-carrier protein] reductase I: NIES37_09330. Alternatively: Hexadecanoyl-[acp] + NADP+ <=> trans-Hexadec-2-enoyl-[acp] + NADPH + H+ (R04970, EC 1.3.1.10). Catalysed by enoyl-[acyl-carrier protein] reductase I: NIES37_09330.

Fatty acid biosynthesis, initiation (module M00082, complete in this genome)
1) Acetyl-CoA <=> Malonyl-CoA. ATP + Acetyl-CoA + HCO3- <=> ADP + Orthophosphate + Malonyl-CoA (R00742, EC 6.4.1.2). Catalysed by acetyl-CoA carboxylase, biotin carboxylase subunit: NIES37_18080; acetyl-CoA carboxylase carboxyl transferase subunit alpha: NIES37_04880; acetyl-CoA carboxylase carboxyl transferase subunit beta: NIES37_30980; acetyl-CoA carboxylase biotin carboxyl carrier protein: NIES37_49680.
2) Malonyl-CoA => Malonyl-[acyl-carrier protein]. Malonyl-CoA + Acyl-carrier protein <=> CoA + Malonyl-[acyl-carrier protein] (R01626, EC 2.3.1.39). Catalysed by [acyl-carrier-protein] S-malonyltransferase: NIES37_10960.
3) From the substrate of step 1: Acetyl-CoA => Acetyl-[acyl-carrier protein]. Reaction R01624. No gene is listed for this step.
4) Acetyl-[acyl-carrier protein] + Malonyl-[acyl-carrier protein] => Acetoacetyl-[acp]. Reaction R04355 (NIES37_05690, NIES37_15800), as in step 1 of module M00083.
  Alternative to steps 3-4: Acetyl-CoA + Malonyl-[acyl-carrier protein] => Acetoacetyl-[acp]. Acetyl-CoA + Malonyl-[acyl-carrier protein] <=> Acetoacetyl-[acp] + CoA + CO2 (R10707, EC 2.3.1.180). Catalysed by 3-oxoacyl-[acyl-carrier-protein] synthase III: NIES37_10950.

Further reactions
  Hexadecanoic acid => Palmitoyl-CoA. ATP + Hexadecanoic acid + CoA <=> AMP + Palmitoyl-CoA + Diphosphate (R01280, EC 6.2.1.3). Catalysed by long-chain-fatty-acid---CoA ligase: NIES37_10680.
  Acyl-[acyl-carrier protein] + Malonyl-[acyl-carrier protein] => 3-Oxoacyl-[acyl-carrier protein]. Acyl-[acyl-carrier protein] + Malonyl-[acyl-carrier protein] <=> 3-Oxoacyl-[acyl-carrier protein] + CO2 + Acyl-carrier protein (R02768, EC 2.3.1.179). Catalysed by 3-oxoacyl-[acyl-carrier-protein] synthase II: NIES37_05690, NIES37_15800.
  3-Oxoacyl-[acyl-carrier protein] <=> (3R)-3-Hydroxyacyl-[acyl-carrier protein]. (3R)-3-Hydroxyacyl-[acyl-carrier protein] + NADP+ <=> 3-Oxoacyl-[acyl-carrier protein] + NADPH + H+ (R02767, EC 1.1.1.100). Catalysed by 3-oxoacyl-[acyl-carrier protein] reductase: NIES37_08070, NIES37_13280, fabG, NIES37_60210, NIES37_70710.
  (3R)-3-Hydroxyacyl-[acyl-carrier protein] <=> trans-2,3-Dehydroacyl-[acyl-carrier protein]. (3R)-3-Hydroxyacyl-[acyl-carrier protein] <=> trans-2,3-Dehydroacyl-[acyl-carrier protein] + H2O (R10208, EC 4.2.1.59). Catalysed by 3-hydroxyacyl-[acyl-carrier-protein] dehydratase: NIES37_50550.
  trans-2,3-Dehydroacyl-[acyl-carrier protein] <=> Acyl-[acyl-carrier protein]. Acyl-[acyl-carrier protein] + NAD+ <=> trans-2,3-Dehydroacyl-[acyl-carrier protein] + NADH + H+ (R01403, EC 1.3.1.9). Catalysed by enoyl-[acyl-carrier protein] reductase I: NIES37_09330.
  trans-2,3-Dehydroacyl-[acyl-carrier protein] <=> Acyl-[acyl-carrier protein]. Acyl-[acyl-carrier protein] + NADP+ <=> trans-2,3-Dehydroacyl-[acyl-carrier protein] + NADPH + H+ (R01404, EC 1.3.1.10). Catalysed by enoyl-[acyl-carrier protein] reductase I: NIES37_09330.
  Hexadecanoyl-[acp] + Malonyl-[acyl-carrier protein] => 3-Oxostearoyl-[acp]. Hexadecanoyl-[acp] + Malonyl-[acyl-carrier protein] <=> 3-Oxostearoyl-[acp] + Acyl-carrier protein + CO2 (R07762, EC 2.3.1.179). Catalysed by 3-oxoacyl-[acyl-carrier-protein] synthase II: NIES37_05690, NIES37_15800.
  3-Oxostearoyl-[acp] <=> (3R)-3-Hydroxyoctadecanoyl-[acyl-carrier protein]. 3-Oxostearoyl-[acp] + NADPH + H+ <=> (3R)-3-Hydroxyoctadecanoyl-[acyl-carrier protein] + NADP+ (R07763, EC 1.1.1.100). Catalysed by 3-oxoacyl-[acyl-carrier protein] reductase: NIES37_08070, NIES37_13280, fabG, NIES37_60210, NIES37_70710.
  (3R)-3-Hydroxyoctadecanoyl-[acyl-carrier protein] <=> (2E)-Octadecenoyl-[acp]. (3R)-3-Hydroxyoctadecanoyl-[acyl-carrier protein] <=> (2E)-Octadecenoyl-[acp] + H2O (R07764, EC 2.3.1.-, 4.2.1.-). Catalysed by 3-hydroxyacyl-[acyl-carrier-protein] dehydratase: NIES37_50550.
  (2E)-Octadecenoyl-[acp] <=> Octadecanoyl-[acyl-carrier protein]. (2E)-Octadecenoyl-[acp] + NADH + H+ <=> Octadecanoyl-[acyl-carrier protein] + NAD+ (R07765, EC 1.3.1.9). Catalysed by enoyl-[acyl-carrier protein] reductase I: NIES37_09330.
  Long-chain fatty acid => Long-chain acyl-CoA. ATP + Long-chain fatty acid + CoA <=> AMP + Diphosphate + Long-chain acyl-CoA (R00390, EC 6.2.1.3). Catalysed by long-chain-fatty-acid---CoA ligase: NIES37_10680.

Other genes on the map
  NIES37_15810: acyl carrier protein [K02078]

Modules complete in this genome
  beta-Oxidation, acyl-CoA synthesis (M00086)
  Fatty acid biosynthesis, initiation (M00082)
  Fatty acid biosynthesis, elongation (M00083)
